tRNA modification in Helcobacillus massiliensis UMB10441

Genome GCF_033106145.1 (Actinomycetota); 26 of 67 orthologous groups present.

- DusA, tRNA-dihydrouridine synthase (COG0042; EC 1.3.1.91): R3I40_RS05445 (WP_239374735.1, 383 aa)
  (1) 5,6-dihydrouridine(20) in tRNA + NADP(+) = uridine(20) in tRNA + NADPH + H(+). (2) 5,6-dihydrouridine(20) in tRNA + NAD(+) = uridine(20) in tRNA + NADH + H(+)
- MiaA, tRNA A37 N6-isopentenylltransferase MiaA (COG0324; EC 2.5.1.75): R3I40_RS01705 (WP_285262237.1, 305 aa)
  adenosine(37) in tRNA + dimethylallyl diphosphate = N(6)-dimethylallyladenosine(37) in tRNA + diphosphate
- MiaB, tRNA A37 methylthiotransferase MiaB (COG0621; EC 2.8.4.3): R3I40_RS01695 (WP_183373491.1, 539 aa)
  N(6)-dimethylallyladenosine(37) in tRNA + (sulfur carrier)-SH + AH2 + 2 S-adenosyl-L-methionine = 2-methylsulfanyl-N(6)-dimethylallyladenosine(37) in tRNA + (sulfur carrier)-H + 5'-deoxyadenosine + L-methionine + A + S-adenosyl-L-homocysteine + 2 H(+)
- TsaB, tRNA A37 threonylcarbamoyladenosine modification protein TsaB (COG1214): R3I40_RS07225 (WP_285261889.1, 228 aa)
- TsaC, tRNA A37 threonylcarbamoyladenosine synthetase subunit TsaC/SUA5/YrdC (COG0009; EC 2.7.7.87): R3I40_RS03275 (WP_259923226.1, 267 aa)
  L-threonine + hydrogencarbonate + ATP = L-threonylcarbamoyladenylate + diphosphate + H2O
- TsaD, tRNA A37 threonylcarbamoyltransferase TsaD (COG0533; EC 2.3.1.234): R3I40_RS03175 (WP_183373874.1, 349 aa)
  L-threonylcarbamoyladenylate + adenosine(37) in tRNA = N(6)-L-threonylcarbamoyladenosine(37) in tRNA + AMP + H(+)
- TsaE, tRNA A37 threonylcarbamoyladenosine biosynthesis protein TsaE (COG0802): R3I40_RS07230 (WP_285261888.1, 766 aa)
- Trm11, tRNA G10 N-methylase Trm11 (COG1041; EC 2.1.1.214): R3I40_RS01585 (WP_239376115.1, 429 aa)
  guanosine(10) in tRNA + S-adenosyl-L-methionine = N(2)-methylguanosine(10) in tRNA + S-adenosyl-L-homocysteine + H(+)
- TrmB, tRNA G46 N7-methylase TrmB (COG0220; EC 2.1.1.33): R3I40_RS01150 (WP_285262492.1, 297 aa)
  guanosine(46) in tRNA + S-adenosyl-L-methionine = N(7)-methylguanosine(46) in tRNA + S-adenosyl-L-homocysteine
- TrmD, tRNA G37 N-methylase TrmD (COG0336; EC 2.1.1.228): R3I40_RS01435 (WP_183373444.1, 242 aa)
  guanosine(37) in tRNA + S-adenosyl-L-methionine = N(1)-methylguanosine(37) in tRNA + S-adenosyl-L-homocysteine + H(+)
- MnmA, tRNA U34 2-thiouridine synthase MnmA/TrmU, contains the PP-loop ATPase domain (COG0482; EC 2.8.1.13): R3I40_RS03390 (WP_285262058.1, 359 aa)
  S-sulfanyl-L-cysteinyl-[protein] + uridine(34) in tRNA + AH2 + ATP = 2-thiouridine(34) in tRNA + L-cysteinyl-[protein] + A + AMP + diphosphate + H(+)
- PcnB, tRNA nucleotidyltransferase/poly(A) polymerase (COG0617; EC 2.7.7.72): R3I40_RS10300 (WP_183377143.1, 467 aa)
  a tRNA precursor + 2 CTP + ATP = a tRNA with a 3' CCA end + 3 diphosphate
- Gcd14, tRNA A58 N-methylase Trm61 (COG2519; EC 2.1.1.220): R3I40_RS05090 (WP_285261612.1, 340 aa)
  adenosine(58) in tRNA + S-adenosyl-L-methionine = N(1)-methyladenosine(58) in tRNA + S-adenosyl-L-homocysteine + H(+)
- SpoU, tRNA G18 (ribose-2'-O)-methylase SpoU (COG0566; EC 2.1.1.34): R3I40_RS00385 (WP_239376714.1, 202 aa), R3I40_RS01965 (WP_285262249.1, 276 aa), R3I40_RS04905 (WP_239375404.1, 253 aa), R3I40_RS06275 (WP_183374900.1, 314 aa)
  guanosine(18) in tRNA + S-adenosyl-L-methionine = 2'-O-methylguanosine(18) in tRNA + S-adenosyl-L-homocysteine + H(+)
- TadA, tRNA(Arg) A34 adenosine deaminase TadA (COG0590; EC 3.5.4.33): R3I40_RS09350 (WP_317699959.1, 178 aa)
  adenosine(34) in tRNA + H2O + H(+) = inosine(34) in tRNA + NH4(+)
- RluF, tRNA(Tyr)-35 pseudouridylate synthase RluF (COG1187): R3I40_RS04765 (WP_285261586.1, 297 aa)
- Tgt, Queuine/archaeosine tRNA-ribosyltransferase (COG0343; EC 2.4.2.29): R3I40_RS00140 (WP_317700031.1, 416 aa)
  7-aminomethyl-7-carbaguanine + guanosine(34) in tRNA = 7-aminomethyl-7-carbaguanosine(34) in tRNA + guanine
- TilS, tRNA(Ile)-lysidine synthase TilS/MesJ or tRNA-C32 2-thiocytidine synthase TtcA (COG0037; EC 6.3.4.19;EC 2.8.1.-): R3I40_RS06240 (WP_285262180.1, 375 aa)
  cytidine(34) in tRNA(Ile2) + L-lysine + ATP = lysidine(34) in tRNA(Ile2) + AMP + diphosphate + H(+)
- Trm4, tRNA-C34 or C48 C5-methylase Trm4/Trm9 (COG0144; EC:2.1.1.229;EC 2.1.1.-): R3I40_RS05045 (WP_317700123.1, 526 aa)
  5-(carboxymethyl)uridine(34) in tRNA + S-adenosyl-L-methionine = 5-(2-methoxy-2-oxoethyl)uridine(34) in tRNA + S-adenosyl-L-homocysteine
- TrmA, tRNA/tmRNA/rRNA uracil-C5-methylase, TrmA/RlmC/RlmD family (COG2265; EC 2.1.1.35;EC 2.1.1.189;EC 2.1.1.190): R3I40_RS04385 (WP_183374226.1, 433 aa), R3I40_RS08355 (WP_285261770.1, 409 aa), R3I40_RS09530 (WP_285261839.1, 411 aa)
  uridine(54) in tRNA + S-adenosyl-L-methionine = 5-methyluridine(54) in tRNA + S-adenosyl-L-homocysteine + H(+); uridine(747) in 23S rRNA + S-adenosyl-L-methionine = 5-methyluridine(747) in 23S rRNA + S-adenosyl-L-homocysteine + H(+); uridine(1939) in 23S rRNA + S-adenosyl-L-methionine = 5-methyluridine(1939) in 23S rRNA + S-adenosyl-L-homocysteine + H(+)
- CmoM, tRNA-U34 5-carboxymethoxyuridine methylase CmoM (COG2227; EC:2.1.1.-): R3I40_RS09590 (WP_183376982.1, 252 aa)
- TapT, tRNA-U47 aminocarboxypropyltransferase TapT (COG1187; EC:2.5.1.25): R3I40_RS04765 (WP_285261586.1, 297 aa)
  a uridine in tRNA + S-adenosyl-L-methionine = a 3-[(3S)-3-amino-3-carboxypropyl]uridine in tRNA + S-methyl-5'-thioadenosine + H(+)
- TrmL, tRNA(Leu) C34 or U34 (ribose-2'-O)-methylase TrmL, contains SPOUT domain (COG0219; EC 2.1.1.207): R3I40_RS05130 (WP_183374514.1, 154 aa)
  (1) cytidine(34) in tRNA + S-adenosyl-L-methionine = 2'-O-methylcytidine(34) in tRNA + S-adenosyl-L-homocysteine + H(+). (2) 5-carboxymethylaminomethyluridine(34) in tRNA(Leu) + S-adenosyl-L-methionine = 5-carboxymethylaminomethyl-2'-O-methyluridine(34) in tRNA(Leu) + S-adenosyl-L-homocysteine + H(+)
- TrmR, tRNA 5-hydroxyU34 O-methylase TrmR/YrrM (COG4122; EC 2.1.1.-): R3I40_RS06800 (WP_183375081.1, 216 aa)
- TruA, tRNA-U38,U39,U40 pseudouridine synthase TruA (COG0101; EC 5.4.99.12): R3I40_RS07275 (WP_239373992.1, 292 aa)
  uridine(38/39/40) in tRNA = pseudouridine(38/39/40) in tRNA
- TruB, tRNA-U55 pseudouridine synthase TruB (COG0130; EC 5.4.99.25): R3I40_RS01595 (WP_285262357.1, 310 aa)
  uridine(55) in tRNA = pseudouridine(55) in tRNA
Not found in this genome: MiaE (COG4445), TcdA (COG1179), Bud32 (COG3642), Pcc1 (COG2892), MnmC (COG4121), MnmE (COG0486), MnmG (COG0445), QueA (COG0809), QueC (COG0603), QueD (COG0720), QueE (COG0602), QueFC (COG0780), QueG (COG1600), CCA1 (COG1746), Cgi121 (COG1617), Pus10 (COG1258), SEN2 (COG1676), SelU (COG2603), Tan1 (COG1818), Thg1 (COG4021), TiaS (COG1571), TmcA (COG1444), TmcAL (COG1323), Trl1 (COG5324), Trm5 (COG2520), Trm7 (COG0293), TrmFO (COG1206), TrmJ (COG0565), Dcm (COG0270), CmoB (COG0500), TrmK (COG2384), TrmN6 (COG4123), TrmO (COG1720), TrmY (COG1901), Trm1 (COG1867), Trm10 (COG2419), Trm14 (COG0116), TruD (COG0585), Tyw1 (COG0731), Tyw3 (COG1590),  (COG2117)
